# Endocytosis - Penicillium oxalicum
KEGG pathway pou04144
Organism: Penicillium oxalicum (Eukaryotes > Fungi > Ascomycetes > Eurotiomycetes)
Genes are placed on KEGG's reference pathway by orthology. The organism may not use every step.
Class: Cellular Processes > Transport and catabolism

Endocytosis is a mechanism for cells to remove ligands, nutrients, and plasma membrane (PM) proteins, and lipids from the cell surface, bringing them into the cell interior. Transmembrane proteins entering through clathrin-dependent endocytosis (CDE) have sequences in their cytoplasmic domains that bind to the APs (adaptor-related protein complexes) and enable their rapid removal from the PM. In addition to APs and clathrin, there are numerous accessory proteins including dynamin. Depending on the various proteins that enter the endosome membrane, these cargoes are sorted to distinct destinations. Some cargoes, such as nutrient receptors, are recycled back to the PM. Ubiquitylated membrane proteins, such as activated growth-factor receptors, are sorted into intraluminal vesicles and eventually end up in the lysosome lumen via multivesicular endosomes (MVEs). There are distinct mechanisms of clathrin-independent endocytosis (CIE) depending upon the cargo and the cell type.

Interactions and regulation (reference wiring, genes placed by orthology)
- Key: -> activation, -| inhibition, => induced expression, =| repressed expression, --- binding, -+- dissociation, ..> indirect effect, -/- lost interaction, ... state change.
- POX_c04498 [VPS45] --- POX_g08623 [RBSN]
- POX_a01561 [CHMP5] --- POX_b02975 [VPS4]
- POX_b02975 [VPS4] --- POX_e07024 [VTA1]
- POX_d05008 [CHMP7] --- POX_e06669 [CHMP4A_B]
- POX_g09204 [CHMP1] --- the complex of POX_b02975 [VPS4] + POX_e07024 [VTA1]; POX_d05466 [CHMP2A]
- POX_a01015 [HGS] --- POX_a01000 [STAM]

Genes
- POX_b02763: ADP-ribosylation factor 6 [K07941]
- POX_g09060: Phosphatidylinositol 4-phosphate 5-kinase its3 [K00889; EC 2.7.1.68]
- POX_g09121: Phospholipase D1 [K01115; EC 3.1.4.4]
- POX_e06192: hypothetical protein [K01115; EC 3.1.4.4]
- POX_d05021: hypothetical protein [K01115; EC 3.1.4.4]
- POX_b02296: putative clathrin heavy chain [K04646]
- POX_b02201: AP-2 complex subunit alpha [K11824]
- POX_f07927: AP-1 complex subunit beta-1 [K11825]
- POX_a00417: AP-2 complex subunit mu [K11826]
- POX_c03720: AP-2 complex subunit sigma [K11827]
- POX_g08568: Protein hob1 [K12562]
- POX_a01745: hypothetical protein [K12471]
- POX_b02622: ENTH domain-containing protein [K12471]
- POX_b03347: hypothetical protein [K12472]
- POX_c04005: hypothetical protein [K19366]
- POX_d05762: putative E3 ubiquitin-protein ligase hulA [K10591; EC 2.3.2.26]
- POX_f07523: hypothetical protein [K23612]
- POX_c03640: Actin-related protein 2 [K17260]
- POX_d05262: Actin-related protein 3 [K18584]
- POX_e06531: Actin-related protein 2/3 complex subunit 1 [K05757]
- POX_b03331: Actin-related protein 2/3 complex subunit 2 [K05758]
- POX_a00033: Actin-related protein [K05756]
- POX_f07513: Actin-related protein 2/3 complex subunit 4 [K05755]
- POX_b02793: hypothetical protein [K05754]
- POX_e06400: Heat shock 70 kDa protein [K03283]
- POX_c04425: Ribosome-associated molecular chaperone SSB1 [K03283]
- POX_e07296: F-actin-capping protein subunit alpha [K10364]
- POX_d05764: Vacuolar protein sorting-associated protein 29 [K18467]
- POX_a01430: Vacuolar protein sorting-associated protein 26 [K18466]
- POX_b03177: hypothetical protein [K18468]
- POX_g08826: Sorting nexin-3 [K17918]
- POX_a01014: hypothetical protein [K11839; EC 3.4.19.12]
- POX_g08750: AMSH-like protease sst2 [K11866; EC 3.4.19.12]
- POX_d05318: putative Ras-related protein Rab7 [K07897; EC 3.6.5.2]
- POX_a01015: Vacuolar protein sorting-associated protein 27 [K12182]
- POX_a01000: Class E vacuolar protein-sorting machinery protein hse1 [K04705]
- POX_g08564: hypothetical protein [K12183]
- POX_c03845: Vacuolar protein sorting-associated protein 28 [K12184]
- POX_b02272: hypothetical protein [K12188]
- POX_b02246: hypothetical protein [K12190]
- POX_a01450: hypothetical protein [K12189]
- POX_d05985: Charged multivesicular body protein 6 [K12195]
- POX_e06669: Vacuolar-sorting protein snf7 [K12194]
- POX_d05176: hypothetical protein [K12193]
- POX_d05466: DOA4-independent degradation protein 4 [K12191]
- POX_d05008: hypothetical protein [K15053]
- POX_b02975: Vacuolar protein sorting-associated protein 4 [K12196]
- POX_e07024: hypothetical protein [K12199]
- POX_g09204: hypothetical protein [K12197]
- POX_a01561: Charged multivesicular body protein 5 [K12198]
- POX_a01339: hypothetical protein [K17917]
- POX_e06613: GTP-binding protein rhoA [K04513]
- POX_b02335: GTP-binding protein ypt5 [K07889]
- POX_b02797: Vacuolar protein sorting-associated protein 21 [K07889]
- POX_g08623: hypothetical protein [K12481]
- POX_c04498: Vacuolar protein sorting-associated protein 45 [K12479]
- POX_a01617: Sorting nexin-4 [K17919]
- POX_b02146: GTP-binding protein ypt2 [K07901]
- POX_b03379: Ras-related protein Rab-11B [K07904]
- POX_a01908: Kinesin heavy chain [K10396; EC 5.6.1.3]
- POX_c04704: Cell division control protein [K04393]
- POX_a01027: hypothetical protein [K12486]
- POX_a01028: hypothetical protein [K12486]
- POX_h09609: hypothetical protein [K12488]
- POX_a00275: hypothetical protein [K12492]
- POX_f07871: hypothetical protein [K12493]
- POX_e06187: hypothetical protein [K18442]
- POX_d05295: hypothetical protein [K18443]
- POX_c04220: ADP-ribosylation factor [K07937]

Compounds on the reference map, across all species
GDP; GTP; 1-Phosphatidyl-1D-myo-inositol 3-phosphate; 1-Phosphatidyl-D-myo-inositol 4,5-bisphosphate; Phosphatidylinositol-3,4,5-trisphosphate; 1-Phosphatidyl-1D-myo-inositol 3,5-bisphosphate

Related pathways
- Phosphatidylinositol signaling system; SNARE interactions in vesicular transport
